L-tryptophan biosynthesis in Alteribacillus bidgolensis

Class: Amino-acid biosynthesis. Proteins placed by automatic annotation (unreviewed entries).

Sub-pathway: L-tryptophan from chorismate
Step 1 of 5: anthranilate synthase (EC 4.1.3.27). Genes: trpE (SAMN05216352_101205, A0A1G8C617)
  chorismate + L-glutamine = anthranilate + pyruvate + L-glutamate + H(+) [RHEA:21732]
Step 2 of 5: anthranilate phosphoribosyltransferase (EC 2.4.2.18). Genes: trpD (SAMN05216352_101206, A0A1G8C6I6)
  N-(5-phospho-beta-D-ribosyl)anthranilate + diphosphate = 5-phospho-alpha-D-ribose 1-diphosphate + anthranilate [RHEA:11768]
Step 3 of 5: phosphoribosylanthranilate isomerase (EC 5.3.1.24). Genes: trpF (SAMN05216352_101208, A0A1G8C5Z6)
  N-(5-phospho-beta-D-ribosyl)anthranilate = 1-(2-carboxyphenylamino)-1-deoxy-D-ribulose 5-phosphate [RHEA:21540]
Step 4 of 5: indole-3-glycerol-phosphate synthase (EC 4.1.1.48). Genes: trpC (SAMN05216352_101207, A0A1G8C5V3)
  1-(2-carboxyphenylamino)-1-deoxy-D-ribulose 5-phosphate + H(+) = (1S,2R)-1-C-(indol-3-yl)glycerol 3-phosphate + CO2 + H2O [RHEA:23476]
Step 5 of 5: tryptophan synthase (EC 4.2.1.20). Genes: trpB (SAMN05216352_10193, A0A1G8BV16), trpA (SAMN05216352_101210, A0A1G8C656), trpB (SAMN05216352_101209, A0A1G8C6U6)
  (1S,2R)-1-C-(indol-3-yl)glycerol 3-phosphate + L-serine = D-glyceraldehyde 3-phosphate + L-tryptophan + H2O [RHEA:10532]
